Organism: Physcomitrium patens
Source: MapMan bin assignment (PLAZA 5.0)

Transporter (5):
- LOC112272733 (protein DETOXIFICATION 46, chloroplastic)
- LOC112280387 (protein DETOXIFICATION 46, chloroplastic)
- LOC112287775 (protein DETOXIFICATION 46, chloroplastic)
- LOC112281430 (protein DETOXIFICATION 46, chloroplastic)
- LOC112290761 (protein DETOXIFICATION 46, chloroplastic)

MapMan bin: Phytohormone action > salicylic acid > transport
Identifier: 11.8.4
Parent bin: Phytohormone action > salicylic acid
Child terms with annotated genes: Phytohormone action > salicylic acid > transport > salicylic acid transporter (EDS5) (5)
